Organism: Chitinophaga arvensicola. Proteins placed by automatic annotation (unreviewed entries).

Other members. Genes: efp (SAMN04488122_6420, A0A1I0SD31)

Pathway: polypeptide chain elongation (protein biosynthesis) in Chitinophaga arvensicola.
